# Bacillus velezensis CN026

Carbohydrate-active enzymes of this genome, by CAZy family (locus or protein name [GenBank protein]).
Taxonomy ID: 492670
Lineage: cellular organisms; Bacteria; Bacillati; Bacillota; Bacilli; Caryophanales; Bacillaceae; Bacillus; Bacillus subtilis group; Bacillus amyloliquefaciens group
Glycoside Hydrolases (GH) in 42 proteins; GlycosylTransferases (GT) in 42 proteins; Polysaccharide Lyases (PL) in 3 proteins; Carbohydrate Esterases (CE) in 9 proteins; Auxiliary Activitys (AA) in 1 proteins; Carbohydrate-Binding Modules (CBM) in 19 proteins

GH1 (4): CVD07_09815 [ATY28565.1]; CVD07_06035 (LacG) [ATY27855.1]; CVD07_01590 [ATY27068.1]; CVD07_18640 [ATY30195.1]
GH3 (1): CVD07_00900 [ATY26943.1]
GH4 (3): CVD07_04025 [ATY27498.1]; CVD07_14230 [ATY29394.1]; CVD07_18565 [ATY30181.1]
GH5+CBM3 (1): CVD07_09175 [ATY28447.1]
GH11 (1): CVD07_17570 [ATY29995.1]
GH13 (4): CVD07_16535 [ATY29796.1]; CVD07_03840 (TreC) [ATY27464.1]; CVD07_01345 [ATY27022.1]; CVD07_14785 [ATY29472.1]
GH13+CBM26 (1): CVD07_01435 [ATY27039.1]
GH16 (1): CVD07_18780 [ATY30222.1]
GH23 (2): CVD07_05730 [ATY27800.1]; CVD07_09565 [ATY28517.1]
GH26 (1): CVD07_18655 [ATY30198.1]
GH30 (2): CVD07_09810 [ATY28564.1]; CVD07_09195 [ATY28451.1]
GH32 (3): CVD07_18320 [ATY30137.1]; CVD07_16510 [ATY29791.1]; CVD07_19585 [ATY30576.1]
GH43 (2): CVD07_18905 [ATY30243.1]; CVD07_13520 [ATY29264.1]
GH43+CBM6 (1): CVD07_09200 [ATY30480.1]
GH43+CBM91 (1): CVD07_08800 [ATY28376.1]
GH46 (1): CVD07_15515 [ATY29607.1]
GH51 (2): CVD07_13370 [ATY29237.1]; CVD07_13475 [ATY29256.1]
GH53 (1): CVD07_06005 [ATY27849.1]
GH65 (1): CVD07_16540 [ATY29797.1]
GH68 (1): CVD07_19580 [ATY30365.1]
GH73 (3): CVD07_17135 [ATY29911.1]; CVD07_14700 [ATY29458.1]; CVD07_10355 [ATY28661.1]
GH126 (1): CVD07_02030 [ATY27151.1]
GH171 (1): CVD07_00895 [ATY26942.1]
GT1 (3): CVD07_09720 [ATY28546.1]; CVD07_06100 [ATY27868.1]; CVD07_02880 [ATY27290.1]
GT2 (15): CVD07_18290 [ATY30559.1]; CVD07_17160 [ATY29915.1]; CVD07_16375 [ATY29768.1]; CVD07_17035 [ATY29891.1]; CVD07_03645 [ATY27425.1]; CVD07_06565 [ATY27959.1]; CVD07_18260 [ATY30128.1]; CVD07_17115 [ATY29907.1]; CVD07_16400 [ATY29773.1]; CVD07_16385 [ATY29770.1]; CVD07_09945 [ATY28588.1]; CVD07_04185 [ATY27528.1]; CVD07_06435 [ATY27933.1]; CVD07_02045 [ATY27154.1]; CVD07_03610 [ATY27418.1]
GT4 (8): CVD07_19525 [ATY30354.1]; CVD07_19510 [ATY30351.1]; CVD07_16405 [ATY29774.1]; CVD07_17030 [ATY29890.1]; CVD07_17055 [ATY29895.1]; CVD07_10310 [ATY28653.1]; CVD07_16395 [ATY29772.1]; CVD07_10760 (BshA) [ATY28739.1]
GT8 (1): CVD07_18505 [ATY30170.1]
GT26 (1): CVD07_17125 [ATY29909.1]
GT28 (2): CVD07_10180 [ATY28631.1]; CVD07_07620 (MurG) [ATY28157.1]
GT51 (4): CVD07_10690 [ATY28725.1]; CVD07_17995 [ATY30077.1]; CVD07_14910 [ATY29495.1]; CVD07_05085 [ATY27678.1]
GT119 (4): CVD07_18355 [ATY30144.1]; CVD07_07615 [ATY28156.1]; CVD07_17525 (FtsW) [ATY29987.1]; CVD07_07430 [ATY28121.1]
GT122 (1): CVD07_16390 [ATY29771.1]
GTnc (3): CVD07_03615 [ATY27419.1]; CVD07_18230 [ATY30122.1]; CVD07_03605 [ATY27417.1]
PL1 (2): CVD07_03695 [ATY27435.1]; CVD07_18845 [ATY30233.1]
PL9 (1): CVD07_16880 [ATY29861.1]
CE4 (6): CVD07_12480 [ATY29071.1]; CVD07_12545 [ATY29081.1]; CVD07_00820 (PdaB) [ATY26932.1]; CVD07_03945 (PdaA) [ATY27484.1]; CVD07_04835 [ATY27630.1]; CVD07_08360 [ATY28300.1]
CE7 (1): CVD07_01505 [ATY27053.1]
CE9 (1): CVD07_16740 (NagA) [ATY29835.1]
CE14 (1): CVD07_10765 (Bshb1) [ATY28740.1]
AA10 (1): CVD07_08910 [ATY28397.1]
CBM34+GH13 (1): CVD07_16565 [ATY29802.1]
CBM50 (8): CVD07_06190 [ATY27886.1]; CVD07_06985 [ATY30462.1]; CVD07_06395 [ATY27925.1]; CVD07_11035 [ATY28791.1]; CVD07_02070 [ATY27159.1]; CVD07_06330 [ATY27913.1]; CVD07_13165 [ATY29201.1]; CVD07_13025 [ATY29173.1]
CBM50+CBM50 (2): CVD07_09595 [ATY28522.1]; CVD07_04730 [ATY27610.1]
CBM50+CBM50+CBM50+CBM50 (1): CVD07_09715 [ATY28545.1]
CBM50+CBM50+CBM50+CBM50+CBM50 (1): CVD07_04700 [ATY27604.1]
CBM50+CBM50+GH18 (2): CVD07_00060 [ATY26794.1]; CVD07_06615 [ATY27969.1]